Organism: Petunia axillaris
Source: MapMan bin assignment (PLAZA 5.0)

Genes assigned to this bin (17):
Peaxi162Scf00045g01738, Peaxi162Scf00027g00098, Peaxi162Scf00007g00095, Peaxi162Scf00027g00066, Peaxi162Scf00252g00310, Peaxi162Scf00027g00097, Peaxi162Scf00045g01737, Peaxi162Scf00045g01830, Peaxi162Scf00362g00141, Peaxi162Scf00007g00934, Peaxi162Scf00094g01119, Peaxi162Scf00045g01829, Peaxi162Scf00038g02452, Peaxi162Scf00040g03137, Peaxi162Scf00680g00117, Peaxi162Scf00207g01550, Peaxi162Scf00462g00022

MapMan bin: Solute transport > channels > ligand-gated cation channel (GLR)
Identifier: 24.3.9
Parent bin: Solute transport > channels
